C21-steroid hormone metabolism in Manacus vitellinus

Class: Lipid metabolism. Proteins placed by automatic annotation (unreviewed entries).

Member: cholesterol monooxygenase (side-chain-cleaving) (EC 1.14.15.6). Genes: N305_10607 (A0A093PW04)
  6 reduced [adrenodoxin] + cholesterol + 3 O2 + 6 H(+) = 4-methylpentanal + pregnenolone + 6 oxidized [adrenodoxin] + 4 H2O [RHEA:35739]
